Lipoprotein biosynthesis (diacylglyceryl transfer) in Halobacillus aidingensis

Class: Protein modification. Proteins placed by automatic annotation (unreviewed entries).

Member: phosphatidylglycerol--prolipoprotein diacylglyceryl transferase (EC 2.5.1.145). Genes: lgt (SAMN05421677_103217, A0A1H0HMP7)
  L-cysteinyl-[prolipoprotein] + a 1,2-diacyl-sn-glycero-3-phospho-(1'-sn-glycerol) = an S-1,2-diacyl-sn-glyceryl-L-cysteinyl-[prolipoprotein] + sn-glycerol 1-phosphate + H(+) [RHEA:56712]
